Organism: Homo sapiens

Components:
CD58 (Lymphocyte function-associated antigen 3, UniProt P19256)
ABHD12B (Protein ABHD12B, UniProt Q7Z5M8)
FUT9 (4-galactosyl-N-acetylglucosaminide 3-alpha-L-fucosyltransferase 9, UniProt Q9Y231)

hu.MAP: huMAP3_14961.1
Evidence: machine learning method evidence used in automatic assertion (ECO:0008004)

Complex: Predicted complex ABHD12B-CD58-FUT9
Complex Portal accession: CPX-22135